Aromatic Compound degradation in Mastigocoleus testarum BC008
Subsystem of EMBL GEMs Mastigocoleus testarum BC008, a genome-scale metabolic model of Mastigocoleus testarum BC008. It holds 6 reactions and 1 gene.
The model file names no subsystems; reactions are grouped by the subsystem or pathway that their identifiers have in BiGG, VMH, KEGG or MetaCyc, so a group may be only a fragment of its pathway.

- H2O + Nicotinamide adenine dinucleotide + Benzaldehyde => 2 H+ + Nicotinamide adenine dinucleotide - reduced + Benzoate in the cytosol. Benzaldehyde dehydrogenase (EC 1.2.1.29), encoded by WP_027846091.1.
- Flavin adenine dinucleotide reduced + E-Phenylitaconyl-CoA => Flavin adenine dinucleotide oxidized + Benzylsuccinyl-CoA in the cytosol. Benzylsuccinyl-CoA dehydrogenase, no gene assigned.
- Succinyl-CoA + Benzylsuccinate <=> Succinate + Benzylsuccinyl-CoA in the cytosol. Benzylsuccinate CoA-transferase (EC 2.8.3.15), no gene assigned.
- Fumarate + Toluene <=> Benzylsuccinate in the cytosol. Benzylsuccinate synthase (EC 4.1.99.11), no gene assigned.
- H2O + E-Phenylitaconyl-CoA <=> (Hydroxymethylphenyl)succinyl-CoA in the cytosol. Phenylitaconyl-CoA hydratase (EC 4.2.1.-), no gene assigned.
- Nicotinamide adenine dinucleotide + (Hydroxymethylphenyl)succinyl-CoA <=> H+ + Nicotinamide adenine dinucleotide - reduced + O-Succinylbenzoyl-CoA in the cytosol. 2-[hydroxy(phenyl)methyl]-succinyl-CoA dehydrogenase, no gene assigned.